Organism: Ophiocordyceps australis. Proteins placed by automatic annotation (unreviewed entries).

Sub-pathway: dehydro-D-arabinono-1,4-lactone from D-arabinose
Step 2 of 2: D-arabinono-1,4-lactone oxidase (EC 1.1.3.37). Genes: CDD82_2245 (A0A2C5XZ48)
  D-arabinono-1,4-lactone + O2 = dehydro-D-arabinono-1,4-lactone + H2O2 + H(+) [RHEA:23756]

Not placed at a step:
Other members. Genes: CDD81_5117 (A0A2C5Y9T6)

Pathway: D-erythroascorbate biosynthesis (cofactor biosynthesis) in Ophiocordyceps australis.
